One subsystem of Paraburkholderia_fungorum_MAG_05__testmultiplegenomes_RAST_fbamodel_SEED_model (TheMEMOLab/SalmonMicrobialGenomeAtlas_SMGA), a genome-scale metabolic model of Paraburkholderia fungorum: 23 reactions and 32 genes.
The model file names no subsystems; reactions are grouped by the subsystem or pathway that their identifiers have in BiGG, VMH, KEGG or MetaCyc, so a group may be only a fragment of its pathway.

- H2O + 6-phospho-D-glucono-1-5-lactone => H+ + 6-Phospho-D-gluconate in the cytosol_0. 6-Phospho-D-glucono-1,5-lactone lactonohydrolase (EC 3.1.1.31), encoded by Paraburkholderia_fungorum_MAG_05__testmultiplegenomes.RAST.CDS.1297.
- 6-Phospho-D-gluconate => H2O + 2-Keto-3-deoxy-6-phosphogluconate in the cytosol_0. 6 Phospho D gluconate hydro lyase2 dehydro 3 deoxy 6 phospho D gluconate forming (EC 4.2.1.12), encoded by Paraburkholderia_fungorum_MAG_05__testmultiplegenomes.RAST.CDS.3157.
- 2-Keto-3-deoxy-6-phosphogluconate => Pyruvate + Glyceraldehyde3-phosphate in the cytosol_0. 2 dehydro 3 deoxy D gluconate 6 phosphate D glyceraldehyde 3 phosphate lyase (EC 4.1.2.-, 4.1.2.14), encoded by Paraburkholderia_fungorum_MAG_05__testmultiplegenomes.RAST.CDS.3158.
- Glyceraldehyde3-phosphate + Sedoheptulose7-phosphate <=> D-fructose-6-phosphate + D-Erythrose4-phosphate in the cytosol_0. sedoheptulose 7 phosphate D glyceraldehyde 3 phosphate glyceronetransferase (EC 2.2.1.2), encoded by Paraburkholderia_fungorum_MAG_05__testmultiplegenomes.RAST.CDS.8443.
- Glyceraldehyde3-phosphate + Sedoheptulose7-phosphate <=> ribose-5-phosphate + D-Xylulose5-phosphate in the cytosol_0. Sedoheptulose 7 phosphate D glyceraldehyde 3 phosphate glycolaldehyde transferase (EC 2.2.1.1), encoded by (Paraburkholderia_fungorum_MAG_05__testmultiplegenomes.RAST.CDS.3310 or Paraburkholderia_fungorum_MAG_05__testmultiplegenomes.RAST.CDS.3138) or Paraburkholderia_fungorum_MAG_05__testmultiplegenomes.RAST.CDS.2094 or Paraburkholderia_fungorum_MAG_05__testmultiplegenomes.RAST.CDS.2095.
- ribose-5-phosphate <=> D-Ribulose5-phosphate in the cytosol_0. D ribose 5 phosphate aldose ketose isomerase (EC 5.3.1.6), encoded by Paraburkholderia_fungorum_MAG_05__testmultiplegenomes.RAST.CDS.1625.
- D-Ribulose5-phosphate <=> D-Xylulose5-phosphate in the cytosol_0. D-Ribulose-5-phosphate 3-epimerase (EC 5.1.3.1), encoded by Paraburkholderia_fungorum_MAG_05__testmultiplegenomes.RAST.CDS.1060.
- Phosphate + D-Xylulose5-phosphate => H2O + Glyceraldehyde3-phosphate + Acetylphosphate in the cytosol_0. D Xylulose 5 phosphate D glyceraldehyde 3 phosphate lyase adding phosphate acetyl phosphate forming (EC 4.1.2.22, 4.1.2.9), encoded by Paraburkholderia_fungorum_MAG_05__testmultiplegenomes.RAST.CDS.3291.
- deoxyribose-5-phosphate <=> Acetaldehyde + Glyceraldehyde3-phosphate in the cytosol_0. 2 deoxy D ribose 5 phosphate acetaldehyde lyase D glyceraldehyde 3 phosphate forming (EC 4.1.2.4), encoded by Paraburkholderia_fungorum_MAG_05__testmultiplegenomes.RAST.CDS.5610.
- ATP + ribose-5-phosphate <=> AMP + H+ + PRPP in the cytosol_0. ATP D ribose 5 phosphate diphosphotransferase (EC 2.7.6.1), encoded by Paraburkholderia_fungorum_MAG_05__testmultiplegenomes.RAST.CDS.8244.
- NADP + 6-Phospho-D-gluconate => NADPH + CO2 + D-Ribulose5-phosphate in the cytosol_0. 6-Phospho-D-gluconate:NADP+ 2-oxidoreductase (decarboxylating) (EC 1.1.1.351, 1.1.1.44), encoded by (Paraburkholderia_fungorum_MAG_05__testmultiplegenomes.RAST.CDS.5830 or Paraburkholderia_fungorum_MAG_05__testmultiplegenomes.RAST.CDS.3296) or (Paraburkholderia_fungorum_MAG_05__testmultiplegenomes.RAST.CDS.5830 or Paraburkholderia_fungorum_MAG_05__testmultiplegenomes.RAST.CDS.3296).
- NADP + 6-Phospho-D-gluconate <=> NADPH + 6-Phospho-2-dehydro-D-gluconate in the cytosol_0. 6-phospho-D-gluconate:NADP+ 2-oxidoreductase (EC 1.1.1.43), encoded by Paraburkholderia_fungorum_MAG_05__testmultiplegenomes.RAST.CDS.9314.
- 6-Phospho-D-gluconate => H2O + 2-Dehydro-3-deoxy-D-galactonate 6-phosphate in the cytosol_0. 6-Phospho-D-gluconate hydro-lyase(2-dehydro-3-deoxy-6-phospho-D-gluconate-forming) (EC 4.2.1.12), encoded by Paraburkholderia_fungorum_MAG_05__testmultiplegenomes.RAST.CDS.3157.
- NAD + beta-D-Glucose <=> NADH + H+ + Gluconolactone in the cytosol_0. beta-D-Glucose:NAD+ 1-oxoreductase (EC 1.1.1.118, 1.1.1.47), encoded by Paraburkholderia_fungorum_MAG_05__testmultiplegenomes.RAST.CDS.4734.
- NADP + beta-D-Glucose <=> NADPH + H+ + Gluconolactone in the cytosol_0. beta-D-Glucose:NADP+ 1-oxoreductase (EC 1.1.1.119, 1.1.1.47), encoded by Paraburkholderia_fungorum_MAG_05__testmultiplegenomes.RAST.CDS.4734.
- H2O + Gluconolactone => H+ + GLCN in the cytosol_0. D-Glucono-1,5-lactone lactonohydrolase (EC 3.1.1.17), encoded by Paraburkholderia_fungorum_MAG_05__testmultiplegenomes.RAST.CDS.1219 or Paraburkholderia_fungorum_MAG_05__testmultiplegenomes.RAST.CDS.6035 or Paraburkholderia_fungorum_MAG_05__testmultiplegenomes.RAST.CDS.9629.
- GLCN => H2O + 2-keto-3-deoxygluconate in the cytosol_0. D gluconate hydro lyase 2 dehydro 3 deoxy D gluconate forming (EC 4.2.1.140, 4.2.1.39), encoded by Paraburkholderia_fungorum_MAG_05__testmultiplegenomes.RAST.CDS.8879.
- ATP + 2-keto-3-deoxygluconate => ADP + H+ + 2-Keto-3-deoxy-6-phosphogluconate in the cytosol_0. ATP:2-dehydro-3-deoxy-D-gluconate 6-phosphotransferase (EC 2.7.1.178, 2.7.1.45), encoded by Paraburkholderia_fungorum_MAG_05__testmultiplegenomes.RAST.CDS.8078.
- ATP + GLCN => ADP + H+ + 6-Phospho-D-gluconate in the cytosol_0. ATP:D-Gluconate 6-phosphotransferase (EC 2.7.1.12), encoded by Paraburkholderia_fungorum_MAG_05__testmultiplegenomes.RAST.CDS.3160.
- FAD + H+ + GLCN <=> 2-Dehydro-D-gluconate + FADH2 in the cytosol_0. D-Gluconate:(acceptor) 2-oxidoreductase (EC 1.1.99.3), encoded by (Paraburkholderia_fungorum_MAG_05__testmultiplegenomes.RAST.CDS.3567 or Paraburkholderia_fungorum_MAG_05__testmultiplegenomes.RAST.CDS.4246) or (Paraburkholderia_fungorum_MAG_05__testmultiplegenomes.RAST.CDS.3566 or Paraburkholderia_fungorum_MAG_05__testmultiplegenomes.RAST.CDS.4247) or (Paraburkholderia_fungorum_MAG_05__testmultiplegenomes.RAST.CDS.3568 or Paraburkholderia_fungorum_MAG_05__testmultiplegenomes.RAST.CDS.4245).
- ATP + D-Ribose => ADP + H+ + ribose-5-phosphate in the cytosol_0. ATP:D-ribose 5-phosphotransferase (EC 2.7.1.15), encoded by Paraburkholderia_fungorum_MAG_05__testmultiplegenomes.RAST.CDS.5612 or Paraburkholderia_fungorum_MAG_05__testmultiplegenomes.RAST.CDS.4271.
- ATP + Ribose 1,5-bisphosphate => ADP + H+ + PRPP in the cytosol_0. ATP:ribose-1,5-bisphosphate phosphotransferase (EC 2.7.4.23), encoded by Paraburkholderia_fungorum_MAG_05__testmultiplegenomes.RAST.CDS.5866.
- ADP + H+ + deoxyribose-5-phosphate <=> ATP + Thyminose in the cytosol_0. Deoxyribokinase (EC 2.7.1.15), encoded by Paraburkholderia_fungorum_MAG_05__testmultiplegenomes.RAST.CDS.5612 or Paraburkholderia_fungorum_MAG_05__testmultiplegenomes.RAST.CDS.4271.

Genes: Paraburkholderia_fungorum_MAG_05__testmultiplegenomes.RAST.CDS.8879, Paraburkholderia_fungorum_MAG_05__testmultiplegenomes.RAST.CDS.3158, Paraburkholderia_fungorum_MAG_05__testmultiplegenomes.RAST.CDS.1625, Paraburkholderia_fungorum_MAG_05__testmultiplegenomes.RAST.CDS.3157, Paraburkholderia_fungorum_MAG_05__testmultiplegenomes.RAST.CDS.8078, Paraburkholderia_fungorum_MAG_05__testmultiplegenomes.RAST.CDS.1060, Paraburkholderia_fungorum_MAG_05__testmultiplegenomes.RAST.CDS.1297, Paraburkholderia_fungorum_MAG_05__testmultiplegenomes.RAST.CDS.8443, Paraburkholderia_fungorum_MAG_05__testmultiplegenomes.RAST.CDS.8244, Paraburkholderia_fungorum_MAG_05__testmultiplegenomes.RAST.CDS.5830, Paraburkholderia_fungorum_MAG_05__testmultiplegenomes.RAST.CDS.3296, Paraburkholderia_fungorum_MAG_05__testmultiplegenomes.RAST.CDS.3291, Paraburkholderia_fungorum_MAG_05__testmultiplegenomes.RAST.CDS.3310, Paraburkholderia_fungorum_MAG_05__testmultiplegenomes.RAST.CDS.3138, Paraburkholderia_fungorum_MAG_05__testmultiplegenomes.RAST.CDS.2094, Paraburkholderia_fungorum_MAG_05__testmultiplegenomes.RAST.CDS.2095, Paraburkholderia_fungorum_MAG_05__testmultiplegenomes.RAST.CDS.3160, Paraburkholderia_fungorum_MAG_05__testmultiplegenomes.RAST.CDS.4734, Paraburkholderia_fungorum_MAG_05__testmultiplegenomes.RAST.CDS.5612, Paraburkholderia_fungorum_MAG_05__testmultiplegenomes.RAST.CDS.4271, Paraburkholderia_fungorum_MAG_05__testmultiplegenomes.RAST.CDS.5866, Paraburkholderia_fungorum_MAG_05__testmultiplegenomes.RAST.CDS.5610, Paraburkholderia_fungorum_MAG_05__testmultiplegenomes.RAST.CDS.9314, Paraburkholderia_fungorum_MAG_05__testmultiplegenomes.RAST.CDS.3567, Paraburkholderia_fungorum_MAG_05__testmultiplegenomes.RAST.CDS.4246, Paraburkholderia_fungorum_MAG_05__testmultiplegenomes.RAST.CDS.3566, Paraburkholderia_fungorum_MAG_05__testmultiplegenomes.RAST.CDS.4247, Paraburkholderia_fungorum_MAG_05__testmultiplegenomes.RAST.CDS.3568, Paraburkholderia_fungorum_MAG_05__testmultiplegenomes.RAST.CDS.4245, Paraburkholderia_fungorum_MAG_05__testmultiplegenomes.RAST.CDS.1219, Paraburkholderia_fungorum_MAG_05__testmultiplegenomes.RAST.CDS.6035, Paraburkholderia_fungorum_MAG_05__testmultiplegenomes.RAST.CDS.9629

Subsystem: Pentose phosphate pathway